Organism: Deinococcus grandis. Proteins placed by automatic annotation (unreviewed entries).

Sub-pathway: 5-aminolevulinate from L-glutamyl-tRNA(Glu)
Step 1 of 2: glutamyl-tRNA reductase (EC 1.2.1.70). Genes: hemA (DEIGR_100703, A0A100HH73)
  (S)-4-amino-5-oxopentanoate + tRNA(Glu) + NADP(+) = L-glutamyl-tRNA(Glu) + NADPH + H(+) [RHEA:12344]
Step 2 of 2: glutamate-1-semialdehyde 2,1-aminomutase (EC 5.4.3.8). Genes: hemL (DEIGR_101168, A0A100HI15)
  (S)-4-amino-5-oxopentanoate = 5-aminolevulinate [RHEA:14265]

Sub-pathway: coproporphyrinogen-III from 5-aminolevulinate
Step 1 of 4: porphobilinogen synthase (EC 4.2.1.24). Genes: DEIGR_102172 (A0A100HMD4)
  2 5-aminolevulinate = porphobilinogen + 2 H2O + H(+) [RHEA:24064]
Step 4 of 4: uroporphyrinogen decarboxylase (EC 4.1.1.37). Genes: hemE (DEIGR_101986, A0A117DQS7)
  uroporphyrinogen III + 4 H(+) = coproporphyrinogen III + 4 CO2 [RHEA:19865]

Pathway: protoporphyrin-IX biosynthesis (porphyrin-containing compound metabolism) in Deinococcus grandis.
